Organism: Kingella denitrificans ATCC 33394. Proteins placed by automatic annotation (unreviewed entries).

Sub-pathway: L-serine from 3-phospho-D-glycerate
Step 2 of 3: phosphoserine transaminase (EC 2.6.1.52). Genes: serC (HMPREF9098_0126, F0EW90)
  O-phospho-L-serine + 2-oxoglutarate = 3-phosphooxypyruvate + L-glutamate [RHEA:14329]
  4-(phosphooxy)-L-threonine + 2-oxoglutarate = (R)-3-hydroxy-2-oxo-4-phosphooxybutanoate + L-glutamate [RHEA:16573]
Step 3 of 3: phosphoserine phosphatase (EC 3.1.3.3). Genes: serB (HMPREF9098_0495, F0EXB7)
  O-phospho-L-serine + H2O = L-serine + phosphate [RHEA:21208]
  O-phospho-D-serine + H2O = D-serine + phosphate [RHEA:24873]

Pathway: L-serine biosynthesis (amino-acid biosynthesis) in Kingella denitrificans ATCC 33394.
